Organism: Tepiditoga spiralis. Proteins placed by automatic annotation (unreviewed entries).

Sub-pathway: (S)-dihydroorotate from bicarbonate
Step 2 of 3: aspartate carbamoyltransferase (EC 2.1.3.2). Genes: pyrBI (OSSY52_07490, A0A7G1G2R3)
  carbamoyl phosphate + L-aspartate = N-carbamoyl-L-aspartate + phosphate + H(+) [RHEA:20013]

Sub-pathway: UMP from orotate
Step 1 of 2: orotate phosphoribosyltransferase (EC 2.4.2.10). Genes: pyrE (OSSY52_21590, A0A7G1G632)
  orotidine 5'-phosphate + diphosphate = orotate + 5-phospho-alpha-D-ribose 1-diphosphate [RHEA:10380]
Step 2 of 2: orotidine-5'-phosphate decarboxylase (EC 4.1.1.23). Genes: pyrF (OSSY52_21580, A0A7G1GAA7)
  orotidine 5'-phosphate + H(+) = UMP + CO2 [RHEA:11596]

Not placed at a step:
Member. Genes: pyrD_2 (OSSY52_21570, A0A7G1G975)
  (S)-dihydroorotate + A = orotate + AH2 [RHEA:18073]

Pathway: UMP biosynthesis via de novo pathway (pyrimidine metabolism) in Tepiditoga spiralis.
